Urea cycle in Parageobacillus thermantarcticus

Class: Nitrogen metabolism. Proteins placed by automatic annotation (unreviewed entries).

Sub-pathway: L-ornithine and urea from L-arginine
Step 1 of 1: arginase (EC 3.5.3.1). Genes: SAMN05192569_104113 (A0A1I0TMZ8)
  L-arginine + H2O = urea + L-ornithine [RHEA:20569]
